Nitrate reduction (assimilation) in Streptomyces tirandamycinicus

Class: Nitrogen metabolism. Proteins placed by automatic annotation (unreviewed entries).

Member: assimilatory sulfite reductase (ferredoxin) (EC 1.8.7.1). Genes: DDW44_07830 (A0A2S1SQP5)
  hydrogen sulfide + 6 oxidized [2Fe-2S]-[ferredoxin] + 3 H2O = sulfite + 6 reduced [2Fe-2S]-[ferredoxin] + 7 H(+) [RHEA:23132]
